Hydrolases: acting on ester bonds (EC 3.1) in the metabolic network bigg_iSB619 of Staphylococcus aureus (strain N315)

- Histidinol-phosphatase (HISTP): L-histidinol phosphate + H2O => L-histidinol + phosphate [cytoplasm]. EC 3.1.3.15
- Phosphoglycolate phosphatase (PGLYCP): 2-phosphoglycolate + H2O => glycolate + phosphate [cytoplasm]. Genes: SA0513. EC 3.1.3.18
- Glycerophosphodiester phosphodiesterase (Glycerophosphoethanolamine) (GPDDA2): glycerophosphatidylethanolamine + H2O => sn-glycerol 3-phosphate + H(+) + ethanolamine [cytoplasm]. Genes: SA0036 or SA0220 or SA1542 or SA0969 or glpQ. EC 3.1.4.46
- Alkaline phosphatase Dihydroneopterin (AKP1): 7,8-dihydroneopterin 3'-triphosphate + 3 H2O => a 7,8-dihydroneopterin + 2 H(+) + 3 phosphate [cytoplasm]. Genes: phoB. EC 3.1.3.1
- [acyl-carrier-protein] phosphodiesterase (ACPpds): acyl carrier protein + H2O => Apoprotein [acyl carrier protein] + (R)-4'-phosphopantetheine [cytoplasm]. Genes: SA0204. EC 3.1.4.14
- 3',5'-bisphosphate nucleotidase (BPNT): adenosine 3',5'-bisphosphate + H2O => AMP + phosphate [cytoplasm]. EC 3.1.3.7
- Glycerophosphodiester phosphodiesterase (Glycerophosphocholine) (GPDDA1): sn-glycerol 3-phosphocholine + H2O => sn-glycerol 3-phosphate + H(+) + choline [cytoplasm]. Genes: SA0036 or SA0220 or SA1542 or SA0969 or glpQ. EC 3.1.4.46, 3.1.4.2
- Glycerophosphodiester phosphodiesterase (Glycerophosphoglycerol) (GPDDA4): sn-glycero-3-phospho-(1'-rac-glycerol) + H2O => sn-glycerol 3-phosphate + H(+) + glycerol [cytoplasm]. Genes: SA0036 or SA0220 or SA1542 or SA0969 or glpQ. EC 3.1.4.46
- D-glycero-D-manno-heptose 1,7-bisphosphate phosphatase (GMHEPPA): D-glycero-beta-D-manno-heptose 1,7-bisphosphate + H2O => D-Glycero-D-manno-heptose 1-phosphate + phosphate [cytoplasm]. Genes: SA0513. EC 3.1.3.82
- Myo-inositol 1-phosphatase (MI1PP): 1D-myo-inositol 1-phosphate + H2O => myo-inositol + phosphate [cytoplasm]. Genes: SA0958. EC 3.1.3.25
- Glycerophosphodiester phosphodiesterase (Glycerophosphoserine) (GPDDA3): sn-glycero-3-phospho-L-serine + H2O => sn-glycerol 3-phosphate + H(+) + L-serine [cytoplasm]. Genes: SA0036 or SA0220 or SA1542 or SA0969 or glpQ. EC 3.1.4.46
- Fructose-bisphosphatase (FBP): beta-D-fructose 1,6-bisphosphate + H2O => beta-D-fructose 6-phosphate + phosphate [cytoplasm]. Genes: SA2304. EC 3.1.3.11
- Phosphoserine phosphatase (L-serine) (PSP_L): O-phospho-L-serine + H2O => L-serine + phosphate [cytoplasm]. EC 3.1.3.3
- Glycerophosphodiester phosphodiesterase (Glycerophosphoinositol) (GPDDA5): sn-glycero-3-phospho-1D-myo-inositol + H2O => myo-inositol + sn-glycerol 3-phosphate + H(+) [cytoplasm]. Genes: SA0036 or SA0220 or SA1542 or SA0969 or glpQ. EC 3.1.4.46, 3.1.4.44
- Pyrimidine phosphatase (PMDPHT): 5-amino-6-(5-phospho-D-ribitylamino)uracil + H2O => 5-amino-6-(D-ribitylamino)uracil + phosphate [cytoplasm]. Genes: ribB and SA1586. EC 3.1.3.104
- Alkaline phosphatase (ALKP): dihydroxyacetone phosphate + H2O => dihydroxyacetone + phosphate [cytoplasm]. Genes: phoB. EC 3.1.3.1
